Pathway: Purine metabolism - Limosilactobacillus allomucosae
KEGG pathway lalo00230
Organism: Limosilactobacillus allomucosae (Prokaryotes > Bacteria > Bacilli > Limosilactobacillus)
Projected from a reference pathway through KEGG orthologs, so not all of it need apply to this organism.
Only part of this genome's gene assignments is listed here.
Class: Metabolism > Nucleotide metabolism

De novo purine biosynthesis, PRPP + glutamine => IMP (module M00048, complete in this genome):
1. 5-Phospho-alpha-D-ribose 1-diphosphate + L-Glutamine => 5-Phosphoribosylamine. 5-Phosphoribosylamine + Diphosphate + L-Glutamate <=> L-Glutamine + 5-Phospho-alpha-D-ribose 1-diphosphate + H2O (R01072, EC 2.4.2.14). Catalysed by amidophosphoribosyltransferase: purF (ABC765_00635).
2. 5-Phosphoribosylamine => 5'-Phosphoribosylglycinamide. ATP + 5-Phosphoribosylamine + Glycine <=> ADP + Orthophosphate + 5'-Phosphoribosylglycinamide (R04144, EC 6.3.4.13). Catalysed by phosphoribosylamine---glycine ligase: purD (ABC765_00655).
3. 5'-Phosphoribosylglycinamide => 5'-Phosphoribosyl-N-formylglycinamide. 10-Formyltetrahydrofolate + 5'-Phosphoribosylglycinamide <=> Tetrahydrofolate + 5'-Phosphoribosyl-N-formylglycinamide (R04325, EC 2.1.2.2). Catalysed by phosphoribosylglycinamide formyltransferase 1: purN (ABC765_00645).
4. 5'-Phosphoribosyl-N-formylglycinamide => 2-(Formamido)-N1-(5'-phosphoribosyl)acetamidine. ATP + 5'-Phosphoribosyl-N-formylglycinamide + L-Glutamine + H2O <=> ADP + Orthophosphate + 2-(Formamido)-N1-(5'-phosphoribosyl)acetamidine + L-Glutamate (R04463, EC 6.3.5.3). Catalysed by phosphoribosylformylglycinamidine synthase subunit PurS: purS (ABC765_00620); phosphoribosylformylglycinamidine synthase subunit PurQ / glutaminase: purQ (ABC765_00625); phosphoribosylformylglycinamidine synthase subunit PurL: purL (ABC765_00630).
5. 2-(Formamido)-N1-(5'-phosphoribosyl)acetamidine => Aminoimidazole ribotide. ATP + 2-(Formamido)-N1-(5'-phosphoribosyl)acetamidine <=> ADP + Orthophosphate + Aminoimidazole ribotide (R04208, EC 6.3.3.1). Catalysed by phosphoribosylformylglycinamidine cyclo-ligase: purM (ABC765_00640).
6. Aminoimidazole ribotide => 5-Carboxyamino-1-(5-phospho-D-ribosyl)imidazole. Reaction R07404.
7. 5-Carboxyamino-1-(5-phospho-D-ribosyl)imidazole <=> 1-(5-Phospho-D-ribosyl)-5-amino-4-imidazolecarboxylate (R07405, EC 5.4.99.18). Catalysed by 5-(carboxyamino)imidazole ribonucleotide mutase: purE (ABC765_00600).
8. 1-(5-Phospho-D-ribosyl)-5-amino-4-imidazolecarboxylate <=> 1-(5'-Phosphoribosyl)-5-amino-4-(N-succinocarboxamide)-imidazole. ATP + 1-(5-Phospho-D-ribosyl)-5-amino-4-imidazolecarboxylate + L-Aspartate <=> ADP + Orthophosphate + 1-(5'-Phosphoribosyl)-5-amino-4-(N-succinocarboxamide)-imidazole (R04591, EC 6.3.2.6). Catalysed by phosphoribosylaminoimidazole-succinocarboxamide synthase: purC (ABC765_00615).
9. 1-(5'-Phosphoribosyl)-5-amino-4-(N-succinocarboxamide)-imidazole <=> 1-(5'-Phosphoribosyl)-5-amino-4-imidazolecarboxamide. 1-(5'-Phosphoribosyl)-5-amino-4-(N-succinocarboxamide)-imidazole <=> Fumarate + 1-(5'-Phosphoribosyl)-5-amino-4-imidazolecarboxamide (R04559, EC 4.3.2.2). Catalysed by adenylosuccinate lyase: purB (ABC765_00610).
10. 1-(5'-Phosphoribosyl)-5-amino-4-imidazolecarboxamide => 1-(5'-Phosphoribosyl)-5-formamido-4-imidazolecarboxamide. 10-Formyltetrahydrofolate + 1-(5'-Phosphoribosyl)-5-amino-4-imidazolecarboxamide <=> Tetrahydrofolate + 1-(5'-Phosphoribosyl)-5-formamido-4-imidazolecarboxamide (R04560, EC 2.1.2.3). Catalysed by phosphoribosylaminoimidazolecarboxamide formyltransferase / IMP cyclohydrolase: purH (ABC765_00650).
11. 1-(5'-Phosphoribosyl)-5-formamido-4-imidazolecarboxamide <=> IMP. IMP + H2O <=> 1-(5'-Phosphoribosyl)-5-formamido-4-imidazolecarboxamide (R01127, EC 3.5.4.10). Catalysed by phosphoribosylaminoimidazolecarboxamide formyltransferase / IMP cyclohydrolase: purH.

Deoxyribonucleotide biosynthesis, ADP/GDP/CDP/UDP => dATP/dGTP/dCTP/dUTP (module M00053, complete in this genome):
1. ADP => dADP. dADP + Thioredoxin disulfide + H2O <=> Thioredoxin + ADP (R02017, EC 1.17.4.1). Catalysed by ribonucleoside-diphosphate reductase alpha chain: nrdE (ABC765_01360); ribonucleoside-diphosphate reductase beta chain: nrdF (ABC765_01355).
2. dADP <=> dATP. ATP + dADP <=> ADP + dATP (R01137, EC 2.7.4.6). Catalysed by nucleoside-diphosphate kinase: ndk (ABC765_05520).
3. New starting compound: GDP => dGDP. dGDP + Thioredoxin disulfide + H2O <=> GDP + Thioredoxin (R02019, EC 1.17.4.1). Catalysed by ribonucleoside-diphosphate reductase alpha chain: nrdE; ribonucleoside-diphosphate reductase beta chain: nrdF.
4. dGDP <=> dGTP. ATP + dGDP <=> ADP + dGTP (R01857, EC 2.7.4.6). Catalysed by nucleoside-diphosphate kinase: ndk.
5. New starting compound: CDP => dCDP. dCDP + Thioredoxin disulfide + H2O <=> Thioredoxin + CDP (R02024, EC 1.17.4.1). Catalysed by ribonucleoside-diphosphate reductase alpha chain: nrdE; ribonucleoside-diphosphate reductase beta chain: nrdF.
6. dCDP => dCTP. ATP + dCDP <=> ADP + dCTP (R02326, EC 2.7.4.6). Catalysed by nucleoside-diphosphate kinase: ndk.
7. New starting compound: UDP => dUDP. dUDP + Thioredoxin disulfide + H2O <=> Thioredoxin + UDP (R02018, EC 1.17.4.1). Catalysed by ribonucleoside-diphosphate reductase alpha chain: nrdE; ribonucleoside-diphosphate reductase beta chain: nrdF.
8. dUDP => dUTP. ATP + dUDP <=> ADP + dUTP (R02331, EC 2.7.4.6). Catalysed by nucleoside-diphosphate kinase: ndk.

Adenine ribonucleotide biosynthesis, IMP => ADP,ATP (module M00049, complete in this genome):
1. IMP => N6-(1,2-Dicarboxyethyl)-AMP. Reaction R01135.
2. N6-(1,2-Dicarboxyethyl)-AMP => AMP. N6-(1,2-Dicarboxyethyl)-AMP <=> Fumarate + AMP (R01083, EC 4.3.2.2). Catalysed by adenylosuccinate lyase: purB.
3. AMP <=> ADP. Reaction R00127 or R00333.
4. ADP <=> ATP. ATP + NDP <=> ADP + Nucleoside triphosphate (R00331, EC 2.7.4.6). Catalysed by nucleoside-diphosphate kinase: ndk.

Guanine ribonucleotide biosynthesis, IMP => GDP,GTP (module M00050, partly present):
1. IMP => Xanthosine 5'-phosphate. Reaction R01130.
2. Xanthosine 5'-phosphate => GMP. ATP + Xanthosine 5'-phosphate + Ammonia <=> AMP + Diphosphate + GMP (R01230, EC 6.3.5.2). Catalysed by GMP synthase (glutamine-hydrolysing): guaA (ABC765_10165). Alternatively: ATP + Xanthosine 5'-phosphate + L-Glutamine + H2O <=> AMP + Diphosphate + GMP + L-Glutamate (R01231, EC 6.3.5.2). Catalysed by GMP synthase (glutamine-hydrolysing): guaA.
3. GMP <=> GDP. ATP + GMP <=> ADP + GDP (R00332, EC 2.7.4.8). Catalysed by guanylate kinase: gmk (ABC765_07575).
4. GDP <=> GTP. ATP + GDP <=> ADP + GTP (R00330, EC 2.7.4.6). Catalysed by nucleoside-diphosphate kinase: ndk.

Further reactions:
- Inosine <=> Hypoxanthine. Inosine + Orthophosphate <=> Hypoxanthine + alpha-D-Ribose 1-phosphate (R01863, EC 2.4.2.1). Catalysed by purine-nucleoside phosphorylase: deoD (ABC765_08060).
- Guanosine <=> Guanine. Guanosine + Orthophosphate <=> Guanine + alpha-D-Ribose 1-phosphate (R02147, EC 2.4.2.1). Catalysed by purine-nucleoside phosphorylase: deoD.
- Adenine => Hypoxanthine. Adenine + H2O <=> Hypoxanthine + Ammonia (R01244, EC 3.5.4.2). Catalysed by adenine deaminase: ade (ABC765_03330).
- Hypoxanthine => IMP. IMP + Diphosphate <=> Hypoxanthine + 5-Phospho-alpha-D-ribose 1-diphosphate (R01132, EC 2.4.2.8). Catalysed by hypoxanthine phosphoribosyltransferase: hpt (ABC765_01060).
- Adenine <=> Deoxyadenosine. Deoxyadenosine + Orthophosphate <=> Adenine + 2-Deoxy-D-ribose 1-phosphate (R02557, EC 2.4.2.1). Catalysed by purine-nucleoside phosphorylase: deoD.
- Deoxyinosine <=> Hypoxanthine. Deoxyinosine + Orthophosphate <=> Hypoxanthine + 2-Deoxy-D-ribose 1-phosphate (R02748, EC 2.4.2.1). Catalysed by purine-nucleoside phosphorylase: deoD.
- Adenosine <=> Adenine. Adenosine + Orthophosphate <=> Adenine + alpha-D-Ribose 1-phosphate (R01561, EC 2.4.2.1). Catalysed by purine-nucleoside phosphorylase: deoD.
- Xanthine => Xanthosine 5'-phosphate. Xanthosine 5'-phosphate + Diphosphate <=> Xanthine + 5-Phospho-alpha-D-ribose 1-diphosphate (R02142, EC 2.4.2.8). Catalysed by hypoxanthine phosphoribosyltransferase: hpt.
- Xanthosine <=> Xanthine. Xanthosine + Orthophosphate <=> Xanthine + alpha-D-Ribose 1-phosphate (R02297, EC 2.4.2.1). Catalysed by purine-nucleoside phosphorylase: deoD.
- ATP => dATP. ATP + Formate <=> dATP + CO2 + H2O (R11634, EC 1.1.98.6). Catalysed by ribonucleoside-triphosphate reductase (formate): nrdD (ABC765_08800).
- Guanine => GMP. GMP + Diphosphate <=> Guanine + 5-Phospho-alpha-D-ribose 1-diphosphate (R01229, EC 2.4.2.8). Catalysed by hypoxanthine phosphoribosyltransferase: hpt.
- dGMP <=> dGDP. ATP + dGMP <=> ADP + dGDP (R02090, EC 2.7.4.8). Catalysed by guanylate kinase: gmk.
- N6-Succino-2-amino-2'-deoxyadenylate => dZMP. N6-Succino-2-amino-2'-deoxyadenylate <=> dZMP + Fumarate (R12851, EC 4.3.2.2). Catalysed by adenylosuccinate lyase: purB.
- dZMP => dZDP. dZMP + ATP <=> dZDP + ADP (R12852, EC 2.7.4.8). Catalysed by guanylate kinase: gmk.
- dZDP => dZTP. dZDP + ATP <=> dZTP + ADP (R12853, EC 2.7.4.6). Catalysed by nucleoside-diphosphate kinase: ndk.
- Deoxyguanosine <=> Guanine. Deoxyguanosine + Orthophosphate <=> Guanine + 2-Deoxy-D-ribose 1-phosphate (R01969, EC 2.4.2.1). Catalysed by purine-nucleoside phosphorylase: deoD.
- GTP => dGTP. GTP + Formate <=> dGTP + CO2 + H2O (R11633, EC 1.1.98.6). Catalysed by ribonucleoside-triphosphate reductase (formate): nrdD.
- IDP <=> ITP. ATP + IDP <=> ADP + ITP (R00722, EC 2.7.4.6). Catalysed by nucleoside-diphosphate kinase: ndk.
- dIDP <=> dITP. ATP + dIDP <=> ADP + dITP (R03530, EC 2.7.4.6). Catalysed by nucleoside-diphosphate kinase: ndk.

Modules complete in this genome:
- De novo purine biosynthesis, PRPP + glutamine => IMP (M00048)
- Adenine ribonucleotide biosynthesis, IMP => ADP,ATP (M00049)
- Deoxyribonucleotide biosynthesis, ADP/GDP/CDP/UDP => dATP/dGTP/dCTP/dUTP (M00053)
